One subsystem of phaeogem Laminaria digitata MALE, a genome-scale metabolic model of Laminaria digitata: 3 reactions and 8 genes.

1. RXN-19229
   S-adenosyl-L-methionine + 5-amino-6-(D-ribitylamino)uracil + L-tyrosine -> 5-amino-5-(4-hydroxybenzyl)-6-(D-ribitylimino)-5,6-dihydrouracil + 2-iminoacetate + 5'-deoxyadenosine + L-methionine + 2 H+  (cytosol)
   Genes: (L_digitata_M_contig103342_1_1) or (L_digitata_M_contig89845_1_1 and L_digitata_M_contig138874_1_1) or (L_digitata_M_contig90391_1_1) or (L_digitata_M_contig110070_2_1)

2. RXN-19230
   S-adenosyl-L-methionine + 5-amino-5-(4-hydroxybenzyl)-6-(D-ribitylimino)-5,6-dihydrouracil -> H+ + 7,8-didemethyl-8-hydroxy-5-deazariboflavin + 5'-deoxyadenosine + L-methionine + ammonium  (cytosol)
   Genes: (L_digitata_M_contig103342_1_1) or (L_digitata_M_contig89845_1_1 and L_digitata_M_contig138874_1_1) or (L_digitata_M_contig90391_1_1) or (L_digitata_M_contig110070_2_1)

3. (2S)-lactyl-2-diphospho-5'-guanosine:7,8-didemethyl-8-hydroxy-5-deazariboflavin 2-phospho-L-lactate transferase
   enolpyruvoyl-2-diphospho-5'-guanosine + 7,8-didemethyl-8-hydroxy-5-deazariboflavin -> dehydro factor 420-0 + GMP + H+  (cytosol)
   Genes: (L_digitata_M_contig64111_4_1 and L_digitata_M_contig110070_1_1) or (L_digitata_M_contig95183_1_1)

Genes: L_digitata_M_contig103342_1_1, L_digitata_M_contig89845_1_1, L_digitata_M_contig138874_1_1, L_digitata_M_contig90391_1_1, L_digitata_M_contig110070_2_1, L_digitata_M_contig64111_4_1, L_digitata_M_contig110070_1_1, L_digitata_M_contig95183_1_1

Subsystem: factor 420 biosynthesis II (mycobacteria)